Pathway: Lysine degradation - Actinomyces timonensis
KEGG pathway atin00310
Organism: Actinomyces timonensis (Prokaryotes > Bacteria > Actinomycetota > Actinomyces)
The steps and any description are KEGG's general ones. This genome's genes are matched to them by orthology.
Only part of this genome's gene assignments is listed here.
Class: Metabolism > Amino acid metabolism

Reactions:
  Enzyme N6-(dihydrolipoyl)lysine => Enzyme N6-(lipoyl)lysine. Enzyme N6-(dihydrolipoyl)lysine + NAD+ <=> Enzyme N6-(lipoyl)lysine + NADH + H+ (R07618, EC 1.8.1.4). Catalysed by dihydrolipoyl dehydrogenase: lpdA (ABXS69_06635).
